L-valine degradation in Phenylobacterium zucineum HLK1

Class: Amino-acid degradation. Proteins placed by automatic annotation (unreviewed entries).

Member: 3-hydroxyisobutyrate dehydrogenase (EC 1.1.1.31). Genes: PHZ_c1678 (B4RB38)
  3-hydroxy-2-methylpropanoate + NAD(+) = 2-methyl-3-oxopropanoate + NADH + H(+) [RHEA:17681]
